Peptidoglycan biosynthesis in Ramlibacter tataouinensis

Class: Cell wall biogenesis. Proteins placed by automatic annotation (unreviewed entries).

Member: D-alanine--D-alanine ligase (EC 6.3.2.4). Genes: ddl (UC35_17205, A0A127K018)
  2 D-alanine + ATP = D-alanyl-D-alanine + ADP + phosphate + H(+) [RHEA:11224]
Member: UDP-N-acetylmuramate dehydrogenase (EC 1.3.1.98). Genes: murB (UC35_15635, A0A127JVJ6)
  UDP-N-acetyl-alpha-D-muramate + NADP(+) = UDP-N-acetyl-3-O-(1-carboxyvinyl)-alpha-D-glucosamine + NADPH + H(+) [RHEA:12248]
Member: glutamate racemase (EC 5.1.1.3). Genes: murI (UC35_01360, A0A127JP24)
  L-glutamate = D-glutamate [RHEA:12813]
Member: UDP-N-acetylmuramoyl-L-alanine--D-glutamate ligase (EC 6.3.2.9). Genes: murD (UC35_17185, A0A127JWH6)
  UDP-N-acetyl-alpha-D-muramoyl-L-alanine + D-glutamate + ATP = UDP-N-acetyl-alpha-D-muramoyl-L-alanyl-D-glutamate + ADP + phosphate + H(+) [RHEA:16429]
Member: UDP-N-acetylglucosamine 1-carboxyvinyltransferase (EC 2.5.1.7). Genes: murA (UC35_14080, A0A127JUW8)
  phosphoenolpyruvate + UDP-N-acetyl-alpha-D-glucosamine = UDP-N-acetyl-3-O-(1-carboxyvinyl)-alpha-D-glucosamine + phosphate [RHEA:18681]
Member: UDP-N-acetylmuramate--L-alanine ligase (EC 6.3.2.8). Genes: murC (UC35_17200, A0A127JW72)
  UDP-N-acetyl-alpha-D-muramate + L-alanine + ATP = UDP-N-acetyl-alpha-D-muramoyl-L-alanine + ADP + phosphate + H(+) [RHEA:23372]
Member: UDP-N-acetylmuramoyl-L-alanyl-D-glutamate--2,6-diaminopimelate ligase (EC 6.3.2.13). Genes: murE (UC35_17170, A0A127JWK3)
  UDP-N-acetyl-alpha-D-muramoyl-L-alanyl-D-glutamate + meso-2,6-diaminopimelate + ATP = UDP-N-acetyl-alpha-D-muramoyl-L-alanyl-gamma-D-glutamyl-meso-2,6-diaminopimelate + ADP + phosphate + H(+) [RHEA:23676]
Member: peptidoglycan glycosyltransferase (EC 2.4.99.28). Genes: mrdB (UC35_04165, A0A127JQF9), mtgA (UC35_04190, A0A127JQN5), UC35_06385 (A0A127JRI6), ftsW (UC35_17190, A0A127JW67), UC35_13945 (A0A127JZS3)
  [GlcNAc-(1->4)-Mur2Ac(oyl-L-Ala-gamma-D-Glu-L-Lys-D-Ala-D-Ala)](n)-di-trans,octa-cis-undecaprenyl diphosphate + beta-D-GlcNAc-(1->4)-Mur2Ac(oyl-L-Ala-gamma-D-Glu-L-Lys-D-Ala-D-Ala)-di-trans,octa-cis-undecaprenyl diphosphate = [GlcNAc-(1->4)-Mur2Ac(oyl-L-Ala-gamma-D-Glu-L-Lys-D-Ala-D-Ala)](n+1)-di-trans,octa-cis-undecaprenyl diphosphate + di-trans,octa-cis-undecaprenyl diphosphate + H(+) [RHEA:23708]
Member: UDP-N-acetylmuramoyl-tripeptide--D-alanyl-D-alanine ligase (EC 6.3.2.10). Genes: murF (UC35_17175, A0A127K085)
  D-alanyl-D-alanine + UDP-N-acetyl-alpha-D-muramoyl-L-alanyl-gamma-D-glutamyl-meso-2,6-diaminopimelate + ATP = UDP-N-acetyl-alpha-D-muramoyl-L-alanyl-gamma-D-glutamyl-meso-2,6-diaminopimeloyl-D-alanyl-D-alanine + ADP + phosphate + H(+) [RHEA:28374]
Member: phospho-N-acetylmuramoyl-pentapeptide-transferase (EC 2.7.8.13). Genes: mraY (UC35_17180, A0A127JWG0)
  UDP-N-acetyl-alpha-D-muramoyl-L-alanyl-gamma-D-glutamyl-meso-2,6-diaminopimeloyl-D-alanyl-D-alanine + di-trans,octa-cis-undecaprenyl phosphate = di-trans,octa-cis-undecaprenyl diphospho-N-acetyl-alpha-D-muramoyl-L-alanyl-D-glutamyl-meso-2,6-diaminopimeloyl-D-alanyl-D-alanine + UMP [RHEA:28386]
Member: undecaprenyldiphospho-muramoylpentapeptide beta-N-acetylglucosaminyltransferase (EC 2.4.1.227). Genes: murG (UC35_17195, A0A127JW86)
  di-trans,octa-cis-undecaprenyl diphospho-N-acetyl-alpha-D-muramoyl-L-alanyl-D-glutamyl-meso-2,6-diaminopimeloyl-D-alanyl-D-alanine + UDP-N-acetyl-alpha-D-glucosamine = di-trans,octa-cis-undecaprenyl diphospho-[N-acetyl-alpha-D-glucosaminyl-(1->4)]-N-acetyl-alpha-D-muramoyl-L-alanyl-D-glutamyl-meso-2,6-diaminopimeloyl-D-alanyl-D-alanine + UDP + H(+) [RHEA:31227]
Other members. Genes: murJ (UC35_03050, A0A127JPX6), mrdA (UC35_08660, A0A127JSR9), UC35_15965 (A0A127JVQ9), UC35_08920 (A0A127JZI9), ftsI (UC35_17165, A0A127K0N0)
